Thiamine diphosphate biosynthesis in Colletotrichum sublineola

Class: Cofactor biosynthesis. Proteins placed by automatic annotation (unreviewed entries).

Sub-pathway: thiamine diphosphate from thiamine
Step 1 of 1: thiamine diphosphokinase (EC 2.7.6.2). Genes: CSUB01_11312 (A0A066XIX6)
  thiamine + ATP = thiamine diphosphate + AMP + H(+) [RHEA:11576]

Sub-pathway: thiamine phosphate from 4-amino-2-methyl-5-diphosphomethylpyrimidine and 4-methyl-5-(2-phosphoethyl)-thiazole
Step 1 of 1: thiamine phosphate synthase (EC 2.5.1.3); hydroxyethylthiazole kinase (EC 2.7.1.50). Genes: CSUB01_01572 (A0A066XHG4)
  4-methyl-5-(2-phosphooxyethyl)-thiazole + 4-amino-2-methyl-5-(diphosphooxymethyl)pyrimidine + H(+) = thiamine phosphate + diphosphate [RHEA:22328]
  2-(2-carboxy-4-methylthiazol-5-yl)ethyl phosphate + 4-amino-2-methyl-5-(diphosphooxymethyl)pyrimidine + 2 H(+) = thiamine phosphate + CO2 + diphosphate [RHEA:47848]
  2-[(2R,5Z)-2-carboxy-4-methylthiazol-5(2H)-ylidene]ethyl phosphate + 4-amino-2-methyl-5-(diphosphooxymethyl)pyrimidine + 2 H(+) = thiamine phosphate + CO2 + diphosphate [RHEA:47844]
  5-(2-hydroxyethyl)-4-methylthiazole + ATP = 4-methyl-5-(2-phosphooxyethyl)-thiazole + ADP + H(+) [RHEA:24212]

Not placed at a step:
Member. Genes: CSUB01_09274 (A0A066XIN6)
  N(6)-(pyridoxal phosphate)-L-lysyl-[4-amino-5-hydroxymethyl-2-methylpyrimidine phosphate synthase] + L-histidyl-[4-amino-5-hydroxymethyl-2-methylpyrimidine phosphate synthase] + 2 Fe(3+) + 4 H2O = L-lysyl-[4-amino-5-hydroxymethyl-2-methylpyrimidine phosphate synthase] + (2S)-2-amino-5-hydroxy-4-oxopentanoyl-[4-amino-5-hydroxymethyl-2-methylpyrimidine phosphate synthase] + 4-amino-2-methyl-5-(phosphooxymethyl)pyrimidine + 3-oxopropanoate + 2 Fe(2+) + 2 H(+) [RHEA:65756]
